AGORA2 Helicobacter canadensis MIT 98 5491: Lysine metabolism
Organism: Helicobacter canadensis MIT 98 5491
9 reactions and 9 genes.
Reactions are grouped by the subsystem they have in other AGORA2 strains.

1. 4-hydroxy-tetrahydrodipicolinate synthase (4HTHDS)
   L-Aspartate 4-semialdehyde + Pyruvate <-> 4-hydroxy-tetrahydrodipicolinate + H2O + H+  (cytoplasm)
   Genes: 537970.9.1483.peg

2. 4-hydroxy-tetrahydrodipicolinate reductase (4HTHDR)
   4-hydroxy-tetrahydrodipicolinate + H+ + NADH <-> H2O + NAD+ + 2,3,4,5-Tetrahydrodipicolinate  (cytoplasm)
   Genes: 537970.9.1450.peg

3. tetrahydrodipicolinate succinylase (THDPS), EC 2.3.1.117
   H2O + Succinyl-CoA + 2,3,4,5-Tetrahydrodipicolinate -> CoA + N-Succinyl-2-L-amino-6-oxoheptanedioate  (cytoplasm)
   Genes: 537970.9.1339.peg
   MetaNetX MNXR5036

4. succinyldiaminopimelate transaminase (SDPTA), EC 2.6.1.17
   2-Oxoglutarate + N-Succinyl-LL-2,6-diaminoheptanedioate <-> L-glutamate + N-Succinyl-2-L-amino-6-oxoheptanedioate  (cytoplasm)
   Genes: 537970.9.138_10.peg
   MetaNetX MNXR32377

5. N-acetyl-L,L-diaminopimelate deacetylase (DAPDA), EC 3.5.1.47
   H2O + N6-Acetyl-LL-2,6-diaminoheptanedioate <-> LL-2,6-Diaminoheptanedioate + Acetate  (cytoplasm)
   Genes: 537970.9.1232_17.peg
   MetaNetX MNXR6536

6. dihydrodipicolinate synthase (DHDPS), EC 4.3.3.7
   L-Aspartate 4-semialdehyde + Pyruvate -> 2,3-Dihydrodipicolinate + 2 H2O + H+  (cytoplasm)
   Genes: 537970.15.peg.1483
   MetaNetX MNXR1557

7. dihydrodipicolinate reductase (NADPH) (DHDPRy), EC 1.3.1.26
   2,3-Dihydrodipicolinate + H+ + NADPH -> NADP+ + 2,3,4,5-Tetrahydrodipicolinate  (cytoplasm)
   Genes: 537970.15.peg.1450
   MetaNetX MNXR1556

8. lysine decarboxylase (LYSDC), EC 4.1.1.18
   H+ + L-lysine -> 1,5-Diaminopentane + CO2  (cytoplasm)
   Genes: 537970.15.peg.439
   MetaNetX MNXR3346

9. succinyl-diaminopimelate desuccinylase (SDPDS), EC 3.5.1.18
   H2O + N-Succinyl-LL-2,6-diaminoheptanedioate -> LL-2,6-Diaminoheptanedioate + Succinate  (cytoplasm)
   Genes: 537970.9.1074.peg
   MetaNetX MNXR4792